# Cell cycle organisation > cell cycle control > cyclin-dependent regulation > cyclin activities > cyclin (CYCT)

Organism: Lactuca sativa
Source: MapMan bin assignment (PLAZA 5.0)

Genes assigned to this bin (4):
- Lsat_1_v5_gn_3_20820
- Lsat_1_v5_gn_5_26940
- Lsat_1_v5_gn_7_65761
- Lsat_1_v5_gn_5_63320

Identifier: 13.1.1.1.9
Parent bin: Cell cycle organisation > cell cycle control > cyclin-dependent regulation > cyclin activities
